Ubiquinone and other terpenoid-quinone biosynthesis in Pediococcus acidilactici ERR2221293
Subsystem of AGORA2 Pediococcus acidilactici ERR2221293, a genome-scale metabolic model of Pediococcus acidilactici ERR2221293, version 2.01. It holds 12 reactions.
Reactions are grouped by the subsystem they have in other AGORA2 strains.

- 4-hydroxybenzoate + all-trans-Octaprenyl diphosphate → 3-Octaprenyl-4-hydroxybenzoate + Diphosphate in the cytoplasm. Hydroxybenzoate octaprenyltransferase (EC 2.5.1.39), no gene assigned.
- 3-Octaprenyl-4-hydroxybenzoate + H+ → 2-Octaprenylphenol + CO2 in the cytoplasm. Octaprenyl-hydroxybenzoate decarboxylase (EC 4.1.1.-), no gene assigned.
- 2-Octaprenylphenol + 2 ATP + 3 H2O + NAD+ → 2-Octaprenyl-6-hydroxyphenol + 2 ADP + 3 H+ + NADH + 2 phosphate in the cytoplasm. 2-Octaprenylphenol hydroxylase (anaerobic), no gene assigned.
- 2-Octaprenyl-6-hydroxyphenol + S-Adenosyl-L-methionine → 2-Octaprenyl-6-methoxyphenol + S-Adenosyl-L-homocysteine + H+ in the cytoplasm. 2-octaprenyl-6-hydroxyphenol methylase (EC 2.1.1.222, 2.1.1.64), no gene assigned.
- 2-Octaprenyl-6-methoxyphenol + 2 ATP + 3 H2O + NAD+ → 2-Octaprenyl-6-methoxy-1,4-benzoquinol + 2 ADP + 3 H+ + NADH + 2 phosphate in the cytoplasm. 2-octaprenyl-6-methoxyphenol hydroxylase (anaerobic) (EC 1.14.13.-), no gene assigned.
- 2-Octaprenyl-6-methoxy-1,4-benzoquinol + S-Adenosyl-L-methionine → 2-Octaprenyl-3-methyl-6-methoxy- 1,4-benzoquinol + S-Adenosyl-L-homocysteine + H+ in the cytoplasm. 2-Octaprenyl-6-methoxy-benzoquinol methylase (EC 2.1.1.201), no gene assigned.
- 2-Octaprenyl-3-methyl-6-methoxy- 1,4-benzoquinol + 2 ATP + 3 H2O + NAD+ → 2-Octaprenyl-3-methyl-5-hydroxy-6-methoxy-1,4-benzoquinol + 2 ADP + 3 H+ + NADH + 2 phosphate in the cytoplasm. 2-Octaprenyl-3-methyl-6-methoxy-1,4-benzoquinol hydroxylase (anaerobic) (EC 1.14.13.-), no gene assigned.
- 2-Octaprenyl-3-methyl-5-hydroxy-6-methoxy-1,4-benzoquinol + S-Adenosyl-L-methionine → S-Adenosyl-L-homocysteine + H+ + Ubiquinol-8 in the cytoplasm. 3-Dimethylubiquinonol 3-methyltransferase (EC 2.1.1.64), no gene assigned.
- S-Adenosyl-L-homocysteine + H+ + Menaquinone 7 → 2-Demethylmenaquinone 7 + S-Adenosyl-L-methionine in the cytoplasm. S-adenosylmethione:2-demthylmenaquinone methyltransferase (menaquinone 7), reversed (EC 2.1.1.163), no gene assigned.
- 2-Demethylmenaquinone 7 + CO2 + NADH + Diphosphate → 1,4-Dihydroxy-2-naphthoate + all-trans-Heptaprenyl diphosphate + NAD+ in the cytoplasm. 1,4-dihydroxy-2-naphthoate polyprenyltransferase (EC 2.5.1.74), no gene assigned.
- 1,4-Dihydroxy-2-naphthoate + H+ + all-trans-Octaprenyl diphosphate → 2-Demethylmenaquinol 8 + CO2 + Diphosphate in the cytoplasm. 1,4-dihydroxy-2-naphthoate octaprenyltransferase (EC 2.5.1.74), no gene assigned.
- 2-Demethylmenaquinol 8 + S-Adenosyl-L-methionine → S-Adenosyl-L-homocysteine + H+ + Menaquinol 8 in the cytoplasm. S-adenosylmethione:2-demthylmenaquinole methyltransferase (menaquinone 8) (EC 2.1.1.163), no gene assigned.